RNA degradation - Aeromicrobium sp. A1-2
KEGG pathway aeb03018
Organism: Aeromicrobium sp. A1-2 (Prokaryotes > Bacteria > Actinomycetota > Aeromicrobium)
Genes are placed on KEGG's reference pathway by orthology. The organism may not use every step.
Class: Genetic Information Processing > Folding, sorting and degradation

[Genes]
  C6I20_04280: ribonuclease E/G [K08300; EC 3.1.26.12]
  C6I20_11955: phosphopyruvate hydratase [K01689; EC 4.2.1.11]
  C6I20_08450: polyribonucleotide nucleotidyltransferase [K00962; EC 2.7.7.8]
  C6I20_13275: ATP-dependent RNA helicase [K05592; EC 5.6.2.7]
  C6I20_04995: recombinase RecQ [K03654; EC 5.6.2.4]
  C6I20_08025: helicase [K03654; EC 5.6.2.4]
  C6I20_10495: transcription termination factor Rho [K03628]
  C6I20_08385: RNase J family beta-CASP ribonuclease [K12574; EC 3.1.-.-]
  C6I20_16160: diphosphate--fructose-6-phosphate 1-phosphotransferase [K00850; EC 2.7.1.11]
  C6I20_16795: molecular chaperone DnaK [K04043]
  groL (C6I20_01800): chaperonin GroEL [K04077; EC 5.6.1.7]
  groL (C6I20_12755): chaperonin GroEL [K04077; EC 5.6.1.7]
  C6I20_13380: RNA degradosome polyphosphate kinase [K00937; EC 2.7.4.1]
  C6I20_15580: CCA tRNA nucleotidyltransferase [K00974; EC 2.7.7.72, 3.1.3.-, 3.1.4.-]
